Organism: Homo sapiens
Evidence: text mining, prediction, high-throughput screens or automatic expansion of pathway diagrams; not curated as such by hand

Text-mined or predicted regulation:
- PITX2 (Pituitary homeobox 2) induces transcription of [this gene product] [GEREDB; PMID 10662647, 11203696]
- TBXT (T-box transcription factor T) induces transcription of [this gene product] [ExTRI; PMID 10853824, 18336814]
- DLX5 (Homeobox protein DLX-5) induces transcription of [this gene product] [GEREDB; PMID 10433912]
- FOXH1 (Forkhead box protein H1) induces transcription of [this gene product] [ExTRI; PMID 9702197]
- JUN (Transcription factor Jun) induces transcription of [this gene product] [ExTRI; PMID 10349616]
- LHX8 (LIM/homeobox protein Lhx8) induces transcription of [this gene product] [GEREDB; PMID 12703558]
- OTX2 (Homeobox protein OTX2) induces transcription of [this gene product] [ExTRI, GEREDB; PMID 10926781]
- PAX3 (Paired box protein Pax-3) induces transcription of [this gene product] [ExTRI; PMID 11714666]
- Transcription factors without a cited paper, each regulates transcription of [this gene product]: BATF, BCL11A, BCL3, CEBPB, CHD2, E2F6, EBF1, EP300, IRF4, MEF2A, MEF2C, NFKB1, PAX5, PBX3, POU2F2, RAD21, RXRA, SMC3, SP1, SPI1, SRF, STAT3, TBP, TCF12, USF1, USF2, WRNIP1, YY1, ZEB1, ZNF143 [ENCODE-distal]; CEBPA, FOXA1, STAT1 [PAZAR, DoRothEA confidence D]; CTCF, EGR1, TFAP2C [ENCODE-distal, PAZAR, DoRothEA confidence D]; EOMES, MBD2, PCGF2 [ReMap, DoRothEA confidence D]; SUZ12 [ENCODE-proximal]

Target: GSC
Identifier: P56915
Protein name: Homeobox protein goosecoid